MapMan bin: Cell wall organisation > cutin and suberin > cutin polyester biosynthesis > cutin synthase (CD)
Species: Miscanthus sinensis
Database: MapMan bin assignment (PLAZA 5.0)
Identifier: 21.9.5.2
Parent bin: Cell wall organisation > cutin and suberin > cutin polyester biosynthesis

Genes assigned to this bin (9):
- Misin01G211200
- Misin02G206900
- Misin07G277700
- Misin07G407700
- Misin08G327300
- Misin11G136200
- Misin12G142600
- Misin13G141900
- MisinT505100
